# Pentose and glucuronate interconversions - Candidatus Profftia tarda
KEGG pathway ptf00040
Organism: Candidatus Profftia tarda (Prokaryotes > Bacteria > Enterobacteria > Profftia)
Genes are placed on KEGG's reference pathway by orthology. The organism may not use every step.
Only part of this genome's gene assignments is listed here.
Class: Metabolism > Carbohydrate metabolism

[Reactions]
  D-Ribulose 5-phosphate <=> D-Xylulose 5-phosphate (R01529, EC 5.1.3.1). Catalysed by ribulose-phosphate 3-epimerase: rpe (PROFFT_A_01370).
